Amino acid metabolism > degradation > gamma-aminobutyrate (GABA) > succinate formation > NAD-dependent succinic semialdehyde dehydrogenase
Eucalyptus grandis, MapMan bin assignment (PLAZA 5.0)

Identifier: 4.2.2.2.1
Parent bin: Amino acid metabolism > degradation > gamma-aminobutyrate (GABA) > succinate formation

Genes assigned to this bin (1):
- LOC104451041 (succinate-semialdehyde dehydrogenase, mitochondrial)
